Complex: Predicted complex CLCN7-SLC35F6-TAP1-YIPF5
Organism: Homo sapiens
Complex Portal accession: CPX-18923

Components:
- CLCN7 (H(+)/Cl(-) exchange transporter 7, UniProt P51798)
- TAP1 (Antigen peptide transporter 1, UniProt Q03518)
- SLC35F6 (Solute carrier family 35 member F6, UniProt Q8N357)
- YIPF5 (Protein YIPF5, UniProt Q969M3)

hu.MAP: huMAP3_07254.1
Evidence: machine learning method evidence used in automatic assertion (ECO:0008004)